One subsystem of EMBL GEMs Sedimentitalea nanhaiensis DSM 24252, a genome-scale metabolic model of Sedimentitalea nanhaiensis DSM 24252: 19 reactions and 27 genes.
The model file names no subsystems; reactions are grouped by the subsystem or pathway that their identifiers have in BiGG, VMH, KEGG or MetaCyc, so a group may be only a fragment of its pathway.

1. 3-deoxy-D-arabino-heptulosonate 7-phosphate synthetase, EC 2.5.1.54
   D-Erythrose 4-phosphate + H2O + Phosphoenolpyruvate -> 2-Dehydro-3-deoxy-D-arabino-heptonate 7-phosphate + Phosphate  (cytosol)
   Genes: WP_027261009.1

2. 3-dehydroquinate synthase, EC 4.2.3.4
   2-Dehydro-3-deoxy-D-arabino-heptonate 7-phosphate -> 3-Dehydroquinate + Phosphate  (cytosol)
   Genes: WP_027263779.1

3. 3-dehydroquinate dehydratase, irreversible, EC 4.2.1.10
   3-Dehydroquinate -> 3-Dehydroshikimate + H2O  (cytosol)
   Genes: WP_027261045.1

4. Shikimate dehydrogenase, EC 1.1.1.282
   3-Dehydroshikimate + H+ + NADPH <-> NADP+ + Shikimate  (cytosol)
   Genes: WP_027262620.1

5. Shikimate kinase, EC 2.7.1.71
   ATP + Shikimate -> ADP + H+ + Shikimate 5-phosphate  (cytosol)
   Genes: WP_027263778.1

6. 3-phosphoshikimate 1-carboxyvinyltransferase, EC 2.5.1.19
   Phosphoenolpyruvate + Shikimate 5-phosphate <-> 5-O-(1-Carboxyvinyl)-3-phosphoshikimate + Phosphate  (cytosol)
   Genes: WP_027263104.1

7. Chorismate synthase, EC 4.2.3.5
   5-O-(1-Carboxyvinyl)-3-phosphoshikimate -> Chorismate + Phosphate  (cytosol)
   Genes: WP_027262799.1

8. Anthranilate synthase, EC 4.1.3.27
   Chorismate + L-Glutamine -> Anthranilate + L-Glutamate + H+ + Pyruvate  (cytosol)
   Genes: WP_027261674.1 and WP_027261677.1

9. Anthranilate phosphoribosyltransferase, EC 2.4.2.18
   Anthranilate + 5-Phospho-alpha-D-ribose 1-diphosphate -> Diphosphate + N-(5-Phospho-D-ribosyl)anthranilate  (cytosol)
   Genes: WP_027261678.1

10. Phosphoribosylanthranilate isomerase (irreversible), EC 5.3.1.24
   N-(5-Phospho-D-ribosyl)anthranilate -> 1-(2-Carboxyphenylamino)-1-deoxy-D-ribulose 5-phosphate  (cytosol)
   Genes: WP_027263111.1

11. Indole-3-glycerol-phosphate synthase, EC 4.1.1.48
   1-(2-Carboxyphenylamino)-1-deoxy-D-ribulose 5-phosphate + H+ -> C'-(3-Indolyl)-glycerol 3-phosphate + CO2 + H2O  (cytosol)
   Genes: WP_027261679.1

12. Tryptophan synthase (indoleglycerol phosphate), EC 4.2.1.20
   C'-(3-Indolyl)-glycerol 3-phosphate + L-Serine -> Glyceraldehyde 3-phosphate + H2O + L-Tryptophan  (cytosol)
   Genes: WP_027263032.1 and WP_027263113.1

13. Tryptophan synthase (indoleglycerol phosphate), EC 4.2.1.20
   C'-(3-Indolyl)-glycerol 3-phosphate -> Glyceraldehyde 3-phosphate + Indole  (cytosol)
   Genes: WP_027263032.1

14. Tryptophan synthase (indole), EC 4.2.1.20
   Indole + L-Serine -> H2O + L-Tryptophan  (cytosol)
   Genes: WP_027263113.1

15. Phenylalanine transaminase, EC 2.6.1.9
   2-Oxoglutarate + L-Phenylalanine <-> L-Glutamate + Phenylpyruvate  (cytosol)
   Genes: WP_027260336.1 or WP_027261511.1 or WP_027261672.1 or WP_027261893.1 or WP_027262481.1 or WP_027262532.1 or WP_027262796.1 or WP_027264126.1 or WP_074920647.1

16. Tyrosine transaminase, EC 2.6.1.1, 2.6.1.5, 2.6.1.57
   2-Oxoglutarate + L-Tyrosine <-> 3-(4-Hydroxyphenyl)pyruvate + L-Glutamate  (cytosol)
   Genes: WP_027260336.1 or WP_027261511.1 or WP_027261672.1 or WP_027261893.1 or WP_027262532.1 or WP_027264126.1 or WP_074920647.1

17. Chorismate mutase, EC 5.4.99.5
   Chorismate -> Prephenate  (cytosol)
   Genes: WP_027262106.1 or WP_081710485.1

18. Prephenate dehydrogenase, EC 1.3.1.12
   NAD+ + Prephenate -> 3-(4-Hydroxyphenyl)pyruvate + CO2 + NADH  (cytosol)
   Genes: WP_027261894.1 or WP_027262808.1 or WP_027263104.1 or WP_081710485.1

19. Prephenate dehydratase, EC 4.2.1.91
   H+ + Prephenate -> CO2 + H2O + Phenylpyruvate  (cytosol)
   Genes: WP_027262106.1

Genes: WP_027261678.1, WP_027261674.1, WP_027261677.1, WP_027262106.1, WP_081710485.1, WP_027262799.1, WP_027261009.1, WP_027263779.1, WP_027261045.1, WP_027261679.1, WP_027260336.1, WP_027261511.1, WP_027261672.1, WP_027261893.1, WP_027262481.1, WP_027262532.1, WP_027262796.1, WP_027264126.1, WP_074920647.1, WP_027261894.1, WP_027262808.1, WP_027263104.1, WP_027263111.1, WP_027262620.1, WP_027263778.1, WP_027263032.1, WP_027263113.1

Subsystem: Tyrosine, Tryptophan, and Phenylalanine Metabolism